Organism: Lolium perenne
Source: MapMan bin assignment (PLAZA 5.0)

Genes assigned to this bin (1):
- V3.Lp_chr6_0G16416

MapMan bin: Protein translocation > mitochondrion > outer mitochondrion membrane TOM translocation system > component OM64
Identifier: 23.2.1.7
Parent bin: Protein translocation > mitochondrion > outer mitochondrion membrane TOM translocation system
